XMP biosynthesis via salvage pathway in Companilactobacillus heilongjiangensis

Class: Purine metabolism. Proteins placed by automatic annotation (unreviewed entries).

Sub-pathway: XMP from xanthine
Step 1 of 1: xanthine phosphoribosyltransferase (EC 2.4.2.22). Genes: xpt (JP39_08980, A0A0K2LDV1)
  XMP + diphosphate = xanthine + 5-phospho-alpha-D-ribose 1-diphosphate [RHEA:10800]
